One subsystem of 16bestgem Pylaiella littoralis, a genome-scale metabolic model of Pylaiella littoralis: 5 reactions and 12 genes.

reaction | equation | compartment | EC | gene rule | PMID
phosphoethanolamine N-methyltransferase | S-adenosyl-L-methionine + O-phosphoethanolamine => H+ + S-adenosyl-L-homocysteine + N-methylethanolamine phosphate | cytosol | - | (P_littoralis_Contig549_13_1) or (P_littoralis_Contig94_80_2) or (P_littoralis_Contig33_186_1 and P_littoralis_Contig357_25_6) | -
phosphoethanolamine N-methyltransferase | S-adenosyl-L-methionine + N-methylethanolamine phosphate => H+ + N-dimethylethanolamine phosphate + S-adenosyl-L-homocysteine | cytosol | - | (P_littoralis_Contig549_13_1) or (P_littoralis_Contig94_80_2) or (P_littoralis_Contig33_186_1 and P_littoralis_Contig357_25_6) | -
phosphoethanolamine N-methyltransferase | S-adenosyl-L-methionine + N-dimethylethanolamine phosphate => phosphocholine + S-adenosyl-L-homocysteine + H+ | cytosol | - | (P_littoralis_Contig33_186_1 and P_littoralis_Contig357_25_6) or (P_littoralis_Contig549_13_1) or (P_littoralis_Contig94_80_2) | -
CTP:choline-phosphate cytidylyltransferase | CTP + phosphocholine + H+ => CDP-choline + diphosphate | cytosol | - | (P_littoralis_Contig1_28_4) or (P_littoralis_Contig132_39_1) or (P_littoralis_Contig90_109_1) | -
diacylglycerol cholinephosphotransferase | CDP-choline + a 1,2-diacyl-sn-glycerol <=> CMP + H+ + a phosphatidylcholine | cytosol | - | (P_littoralis_Contig593_1_1) or (P_littoralis_Contig406_5_11) or (P_littoralis_Contig244_68_2) or (P_littoralis_Contig21_222_2) or (P_littoralis_Contig347_32_1) | -

Subsystem: phosphatidylcholine biosynthesis II